L-lysine degradation via saccharopine pathway in Peromyscus maniculatus bairdii

Class: Amino-acid degradation. Proteins placed by automatic annotation (unreviewed entries).

Sub-pathway: glutaryl-CoA from L-lysine
Step 1 of 6: saccharopine dehydrogenase (NADP(+), L-lysine-forming) (EC 1.5.1.8); saccharopine dehydrogenase (NAD(+), L-glutamate-forming) (EC 1.5.1.9). Genes: Aass (A0A6J0E235)
  L-saccharopine + NADP(+) + H2O = L-lysine + 2-oxoglutarate + NADPH + H(+) [RHEA:19373]
  L-saccharopine + NAD(+) + H2O = (S)-2-amino-6-oxohexanoate + L-glutamate + NADH + H(+) [RHEA:24520]
Step 6 of 6: dihydrolipoyllysine-residue succinyltransferase (EC 2.3.1.61). Genes: ENSPEMG00000009929.2 (A0A8C8TDB0)
  N(6)-[(R)-dihydrolipoyl]-L-lysyl-[protein] + succinyl-CoA = N(6)-[(R)-S(8)-succinyldihydrolipoyl]-L-lysyl-[protein] + CoA [RHEA:15213]
